Clusters of the STRING functional association network
Organism: Xanthomonas vasicola
Each line gives the genes, then the name.

KGR62544.1, hemC, hemL, hemE, KGR60380.1, cobA, hemB, hemF, KGR58893.1, KGR57889.1, hemH, KGR57891.1, tatA, tatB, tatC, hemA -> Porphyrin biosynthesis, and TAT protein transport complex
hemC, hemL, KGR60380.1, cobA, hemB, hemA -> Porphyrin biosynthesis
KGR57889.1, KGR57891.1, tatA, tatB, tatC -> TAT protein transport complex, and Phospholipid binding
KGR62727.1, KGR62307.1, KGR62308.1, KGR62318.1, KGR62325.1, KGR61968.1, KGR61551.1, asd, LysA, KGR61281.1, KGR61283.1, MetB, metXS, KGR60820.1, KGR60825.1, metF, ahcY, metK, KGR60510.1, KGR60291.1, cysK, KGR59925.1, dapA, mmuM, KGR58681.1, KGR58751.1, serC, KGR57210.1, tdh, kbl, thrA, thrB, thrC, serA, dapB -> Cysteine and methionine metabolism, and Glycine, serine and threonine metabolism
KGR62727.1, KGR62307.1, KGR62308.1, KGR62318.1, KGR62325.1, asd, LysA, KGR61283.1, MetB, metXS, KGR60820.1, KGR60825.1, metF, ahcY, metK, KGR60291.1, cysK, KGR59925.1, dapA, mmuM, KGR58681.1, KGR58751.1, serC, thrA, thrB, thrC, serA, dapB -> Cysteine and methionine metabolism, and Methylenetetrahydrofolate reductase
KGR62307.1, KGR62308.1, KGR62318.1, KGR62325.1, KGR61283.1, MetB, metXS, KGR60820.1, KGR60825.1, metF, ahcY, metK, KGR60291.1, cysK, KGR59925.1, mmuM, KGR58681.1, KGR58751.1 -> Sulfur amino acid metabolic process, and One-carbon metabolism
KGR62307.1, KGR62308.1, KGR62325.1, KGR61283.1, MetB, metXS, ahcY, KGR60291.1, cysK, KGR59925.1 -> Cysteine metabolic process, and Homoserine dehydrogenase
KGR61283.1, MetB, metXS, KGR60291.1, KGR59925.1 -> O-succinyltransferase activity, and Transsulfuration
KGR62307.1, KGR62308.1, KGR62325.1, ahcY, cysK -> Cysteine biosynthetic process from serine, and Transsulfuration
KGR62318.1, KGR60820.1, KGR60825.1, metF, metK, mmuM, KGR58681.1, KGR58751.1 -> S-methyltransferase activity, and Methylenetetrahydrofolate reductase
KGR62727.1, asd, LysA, dapA, serC, thrA, thrB, thrC, serA, dapB -> Threonine biosynthetic process, and L-serine biosynthetic process
asd, LysA, thrA, thrB, thrC -> Threonine biosynthetic process
KGR61968.1, KGR61551.1, KGR61281.1, KGR60510.1, KGR57210.1, tdh, kbl -> Mixed, incl. Ammonia-lyase activity, and Beta-eliminating lyase
KGR62462.1, KGR62341.1, KGR62012.1, KGR61587.1, trpA, trpB, trpF, aroC, aroK, aroB, PabB, KGR60574.1, trpC, trpD, KGR60508.1, trpE, aroE, KGR58883.1, KGR58647.1, KGR58736.1, pheA, aroA, KGR57002.1, hisG, hisD, hisC, hisB, hisH, hisA, hisF, hisI, KGR55981.1 -> Phenylalanine, tyrosine and tryptophan biosynthesis, and Histidine biosynthesis
KGR61587.1, trpA, trpB, trpF, aroC, aroK, aroB, PabB, trpC, trpD, KGR60508.1, trpE, aroE, KGR58883.1, KGR58647.1, KGR58736.1, pheA, aroA, hisG, hisD, hisC, hisB, hisH, hisA, hisF, hisI, KGR55981.1 -> Phenylalanine, tyrosine and tryptophan biosynthesis, and Histidine biosynthesis
trpA, trpB, trpF, aroC, aroK, aroB, PabB, trpC, trpD, KGR60508.1, trpE, aroE, pheA, aroA -> Aromatic amino acid biosynthesis, and Peptidase C26
trpA, trpB, trpF, PabB, trpC, trpD, KGR60508.1 -> Tryptophan biosynthesis, and Peptidase C26
aroC, aroK, aroB, aroE, pheA, aroA -> Chorismate biosynthetic process
KGR61587.1, KGR58647.1, KGR58736.1, hisG, hisD, hisC, hisB, hisH, hisA, hisF, hisI -> Histidine biosynthetic process
hisB, hisH, hisA, hisF, hisI -> Histidine biosynthesis
gmk, purK, purE, lgt, thyA, KGR62254.1, tdk, pyrF, adk, pyrB, purM, purN, gcvH, gcvT, mazG, purA, dcd, purU, purL, glyA, purH, purD, purC, ndk, KGR60107.1, apt, KGR59973.1, KGR59785.1, guaA, guaB, folD, pyrE, dut, coaBC, tmk, KGR59299.1, KGR59300.1, purT, gcvP, pyrG, purB, KGR57896.1, purF, folC, pyrD, carA, carB -> Nucleoside monophosphate metabolic process, and Glycine metabolic process
gmk, purK, purE, lgt, thyA, KGR62254.1, pyrF, pyrB, purM, purN, gcvH, gcvT, purA, purU, purL, glyA, purH, purD, purC, KGR60107.1, apt, KGR59973.1, KGR59785.1, guaA, guaB, folD, pyrE, purT, gcvP, purB, KGR57896.1, purF, folC, pyrD, carA, carB -> Ribonucleoside monophosphate metabolic process, and Glycine metabolic process
gmk, purK, purE, pyrF, pyrB, purM, purN, purA, purL, purH, purD, purC, KGR60107.1, apt, KGR59973.1, guaA, guaB, pyrE, purB, KGR57896.1, purF, pyrD, carA, carB -> Ribonucleoside monophosphate metabolic process
gmk, purK, purE, purM, purN, purA, purL, purH, purD, purC, KGR60107.1, apt, guaA, guaB, purB, KGR57896.1, purF -> Purine nucleoside monophosphate metabolic process
purK, purE, purM, purN, purA, purL, purH, purD, purC, purB, purF -> De novo IMP biosynthetic process
purM, purN, purL, purH, purD -> De novo IMP biosynthetic process
gmk, KGR60107.1, apt, guaA, guaB, KGR57896.1 -> GMP metabolic process, and Purine nucleotide salvage
pyrF, pyrB, KGR59973.1, pyrE, pyrD, carA, carB -> De novo UMP biosynthetic process
lgt, thyA, KGR62254.1, gcvH, gcvT, purU, glyA, KGR59785.1, folD, purT, gcvP, folC -> Glycine metabolic process, and One carbon pool by folate
gcvH, gcvT, purU, glyA, folD, purT, gcvP -> Glycine metabolic process, and One-carbon metabolism
tdk, adk, ndk, dut, tmk, KGR59299.1, KGR59300.1 -> Nucleobase-containing compound kinase activity, and Ribonucleoside-diphosphate reductase complex
argD, proC, KGR60250.1, KGR59981.1, argG, KGR59982.1, KGR59983.1, KGR59984.1, KGR59985.1, argC, argH, KGR59988.1, KGR59989.1, proB, proA, putA, dapD, dapE, pip -> Glutamine family amino acid biosynthetic process, and Diaminopimelate biosynthesis
argD, KGR60250.1, KGR59981.1, argG, KGR59982.1, KGR59983.1, KGR59984.1, KGR59985.1, argC, argH, KGR59988.1, KGR59989.1, dapD, dapE -> Arginine biosynthetic process, and Diaminopimelate biosynthesis
KGR59981.1, argG, KGR59983.1, KGR59984.1, argC, argH -> Arginine biosynthesis
proC, proB, proA, putA, pip -> Proline metabolic process
KGR62755.1, thiE, queD, bioD, bioC, bioH, bioF, bioB, thiC, KGR61496.1, KGR61497.1, rsgA, KGR61500.1, KGR61308.1, KGR60930.1, folK, ribD, KGR60774.1, ribB, ribH, thiL, KGR60751.1, KGR60764.1, KGR60579.1, moeB, KGR60142.1, folE, ribA, folB, KGR59446.1, KGR59475.1, coaX, birA, KGR59478.1, folP, thiD, thiG, thiS, folE2, pcnB, folK-2, panB, panC, panD -> Vitamin biosynthetic process, and Riboflavin metabolism
KGR62755.1, thiE, queD, bioD, bioC, bioH, bioF, bioB, thiC, KGR61308.1, KGR60930.1, folK, ribD, KGR60774.1, ribB, ribH, KGR60751.1, KGR60764.1, KGR60579.1, moeB, KGR60142.1, folE, ribA, folB, KGR59446.1, KGR59475.1, coaX, birA, KGR59478.1, folP, thiD, thiG, thiS, folE2, pcnB, folK-2, panB, panC, panD -> Vitamin biosynthetic process, and Riboflavin metabolism
KGR62755.1, queD, KGR60930.1, folK, ribD, KGR60774.1, ribB, ribH, KGR60764.1, KGR60579.1, KGR60142.1, folE, ribA, folB, KGR59446.1, KGR59475.1, coaX, birA, KGR59478.1, folP, folE2, pcnB, folK-2, panB, panC, panD -> Riboflavin metabolism, and Pteridine-containing compound biosynthetic process
KGR62755.1, queD, KGR60930.1, folK, ribD, KGR60774.1, ribB, ribH, KGR60764.1, KGR60579.1, KGR60142.1, folE, ribA, folB, KGR59446.1, folP, folE2, folK-2 -> Riboflavin metabolism, and Tetrahydrofolate biosynthetic process
KGR62755.1, ribD, KGR60774.1, ribB, ribH, KGR60764.1, KGR60579.1, KGR60142.1, ribA, KGR59446.1 -> Riboflavin metabolism
